Tryptophan metabolism in Corynebacterium argentoratense DSM 44202
Subsystem of AGORA2 Corynebacterium argentoratense DSM 44202, a genome-scale metabolic model of Corynebacterium argentoratense DSM 44202, version 2.01. It holds 9 reactions and 9 genes.

reaction | equation | compartment | EC | gene rule | PMID
ACACT1r: Acetyl Coenzyme A C-Acetyltransferase | 2 Acetyl-CoA <-> Acetoacetyl-CoA + CoA | cytosol | 2.3.1.9 | (CARG_RS08190 or CARG_RS06320) or (CARG_RS08190 or CARG_RS06320) | -
ANS: anthranilate synthase | chorismate + L-glutamine -> anthranilate + L-glutamate + H+ + Pyruvate | cytosol | 4.1.3.27 | CARG_RS09350 and CARG_RS09345 | -
ANPRT: anthranilate phosphoribosyltransferase | anthranilate + 5-Phospho-alpha-D-ribose 1-diphosphate -> Diphosphate + N-(5-Phospho-D-ribosyl)anthranilate | cytosol | 2.4.2.18 | trpD | -
PRAI: phosphoribosylanthranilate isomerase | N-(5-Phospho-D-ribosyl)anthranilate <-> 1-(2-Carboxyphenylamino)-1-deoxy-D-ribulose 5-phosphate | cytosol | 5.3.1.24 | trpCF | -
IGPS: indole-3-glycerol-phosphate synthase | 1-(2-Carboxyphenylamino)-1-deoxy-D-ribulose 5-phosphate + H+ -> C-(3-Indolyl)-glycerol 3-phosphate + CO2 + H2O | cytosol | 4.1.1.48 | trpC or trpCF | -
TRPS1: tryptophan synthase (indoleglycerol phosphate) | C-(3-Indolyl)-glycerol 3-phosphate + L-serine -> Glyceraldehyde 3-phosphate + H2O + L-tryptophan | cytosol | 4.2.1.20 | trpA and trpB | -
TRPS3r: (1S,2R)-1-C-(indol-3-yl)glycerol 3-phosphate | C-(3-Indolyl)-glycerol 3-phosphate <-> Glyceraldehyde 3-phosphate + Indole | cytosol | 4.2.1.20 | trpB and trpA | -
TRPS2: tryptophan synthase (indole) | Indole + L-serine -> H2O + L-tryptophan | cytosol | 4.2.1.122, 4.2.1.20 | trpA and trpB | -
ANS2: anthranilate synthase 2 | chorismate + Ammonium -> anthranilate + H2O + H+ + Pyruvate | cytosol | 4.1.3.27 | CARG_RS09345 and CARG_RS09350 | -

Genes: CARG_RS08190, CARG_RS06320, trpD, CARG_RS09350, CARG_RS09345, trpC, trpCF, trpA, trpB